Lipoic acid metabolism - Luteolibacter ambystomatis
KEGG pathway lamb00785
Organism: Luteolibacter ambystomatis (Prokaryotes > Bacteria > Verrucomicrobiota > Luteolibacter)
Genes are placed on KEGG's reference pathway by orthology. The organism may not use every step.
Class: Metabolism > Metabolism of cofactors and vitamins

Pyruvate oxidation, pyruvate => acetyl-CoA (module M00307, complete in this genome)
(1) Pyruvate + Thiamin diphosphate => 2-(alpha-Hydroxyethyl)thiamine diphosphate. Pyruvate + Thiamin diphosphate <=> 2-(alpha-Hydroxyethyl)thiamine diphosphate + CO2 (R00014, EC 1.2.4.1). Catalysed by pyruvate dehydrogenase E1 component subunit alpha: pdhA (KBB96_16570); pyruvate dehydrogenase E1 component subunit beta: KBB96_16575.
(2) 2-(alpha-Hydroxyethyl)thiamine diphosphate + Enzyme N6-(lipoyl)lysine <=> [Dihydrolipoyllysine-residue acetyltransferase] S-acetyldihydrolipoyllysine + Thiamin diphosphate (R03270, EC 1.2.4.1). Catalysed by pyruvate dehydrogenase E1 component subunit alpha: pdhA; pyruvate dehydrogenase E1 component subunit beta: KBB96_16575.
(3) [Dihydrolipoyllysine-residue acetyltransferase] S-acetyldihydrolipoyllysine => Acetyl-CoA + Enzyme N6-(dihydrolipoyl)lysine. Acetyl-CoA + Enzyme N6-(dihydrolipoyl)lysine <=> CoA + [Dihydrolipoyllysine-residue acetyltransferase] S-acetyldihydrolipoyllysine (R02569, EC 2.3.1.12). Catalysed by pyruvate dehydrogenase E2 component (dihydrolipoyllysine-residue acetyltransferase): KBB96_16585.
* Alternative to steps 1-3: Pyruvate => Acetyl-CoA. Pyruvate + CoA + NAD+ <=> Acetyl-CoA + CO2 + NADH + H+ (R00209, EC 1.2.1.104). Catalysed by pyruvate dehydrogenase E1 component subunit alpha: pdhA; pyruvate dehydrogenase E1 component subunit beta: KBB96_16575; dihydrolipoyl dehydrogenase: lpdA (KBB96_17190); pyruvate dehydrogenase E2 component (dihydrolipoyllysine-residue acetyltransferase): KBB96_16585.
(4) Enzyme N6-(dihydrolipoyl)lysine <=> Enzyme N6-(lipoyl)lysine. Enzyme N6-(dihydrolipoyl)lysine + NAD+ <=> Enzyme N6-(lipoyl)lysine + NADH + H+ (R07618, EC 1.8.1.4). Catalysed by dihydrolipoyl dehydrogenase: lpdA.

Lipoic acid biosynthesis, plants and bacteria, octanoyl-ACP => dihydrolipoyl-E2/H (module M00881, complete in this genome)
(1) Octanoyl-[acp] => [Lipoyl-carrier protein E2]-N6-octanoyl-L-lysine. Octanoyl-[acp] + Lipoyl-carrier protein E2 <=> [Lipoyl-carrier protein E2]-N6-octanoyl-L-lysine + Acyl-carrier protein (R12427, EC 2.3.1.181). Catalysed by lipoyl(octanoyl) transferase: lipB (KBB96_06650).
(2) [Lipoyl-carrier protein E2]-N6-octanoyl-L-lysine => Enzyme N6-(dihydrolipoyl)lysine. [Lipoyl-carrier protein E2]-N6-octanoyl-L-lysine + [Fe-S] cluster scaffold protein carrying a [4Fe-4S]2+ cluster + 2 S-Adenosyl-L-methionine + 2 Reduced [2Fe-2S] ferredoxin + 8 H+ <=> Enzyme N6-(dihydrolipoyl)lysine + [Fe-S] cluster scaffold protein + 2 Hydrogen sulfide + 4 Fe2+ + 2 L-Methionine + 2 5'-Deoxyadenosine + 2 Oxidized [2Fe-2S] ferredoxin (R12423, EC 2.8.1.8). Catalysed by lipoyl synthase: lipA (KBB96_12475).
(3) From the substrate of step 1: Octanoyl-[acp] => [Glycine cleavage system H]-N6-octanoyl-L-lysine. Octanoyl-[acp] + Glycine cleavage system H <=> [Glycine cleavage system H]-N6-octanoyl-L-lysine + Acyl-carrier protein (R12428, EC 2.3.1.181). Catalysed by lipoyl(octanoyl) transferase: lipB; lipoyl(octanoyl) transferase: KBB96_07145.
(4) [Glycine cleavage system H]-N6-octanoyl-L-lysine => Dihydrolipoylprotein. [Glycine cleavage system H]-N6-octanoyl-L-lysine + [Fe-S] cluster scaffold protein carrying a [4Fe-4S]2+ cluster + 2 S-Adenosyl-L-methionine + 2 Reduced [2Fe-2S] ferredoxin + 8 H+ <=> Dihydrolipoylprotein + [Fe-S] cluster scaffold protein + 2 Hydrogen sulfide + 4 Fe2+ + 2 L-Methionine + 2 5'-Deoxyadenosine + 2 Oxidized [2Fe-2S] ferredoxin (R12424, EC 2.8.1.8). Catalysed by lipoyl synthase: lipA.

Glycine cleavage system (module M00621, complete in this genome)
(1) Glycine + Lipoylprotein <=> [Protein]-S8-aminomethyldihydrolipoyllysine + CO2 (R03425, EC 1.4.4.2). Catalysed by glycine cleavage system P protein (glycine dehydrogenase): gcvP (KBB96_05385).
(2) [Protein]-S8-aminomethyldihydrolipoyllysine + Tetrahydrofolate <=> Dihydrolipoylprotein + 5,10-Methylenetetrahydrofolate + Ammonia (R04125, EC 2.1.2.10). Catalysed by glycine cleavage system T protein (aminomethyltransferase): gcvT (KBB96_05375).
(3) Dihydrolipoylprotein <=> Lipoylprotein. Dihydrolipoylprotein + NAD+ <=> Lipoylprotein + NADH + H+ (R03815, EC 1.8.1.4). Catalysed by dihydrolipoyl dehydrogenase: lpdA.
(4) From the substrate of step 2: Glycine + Tetrahydrofolate => Ammonia + 5,10-Methylenetetrahydrofolate. Glycine + Tetrahydrofolate + NAD+ <=> 5,10-Methylenetetrahydrofolate + Ammonia + CO2 + NADH + H+ (R01221, EC 1.4.1.27). Catalysed by glycine cleavage system P protein (glycine dehydrogenase): gcvP; dihydrolipoyl dehydrogenase: lpdA; glycine cleavage system T protein (aminomethyltransferase): gcvT; glycine cleavage system H protein: gcvH (KBB96_05380).

Further reactions
* 2-Oxoglutarate + Thiamin diphosphate => 3-Carboxy-1-hydroxypropyl-ThPP. 2-Oxoglutarate + Thiamin diphosphate <=> 3-Carboxy-1-hydroxypropyl-ThPP + CO2 (R00621, EC 1.2.4.2). Catalysed by 2-oxoglutarate dehydrogenase E1 component: KBB96_06050.
* 3-Carboxy-1-hydroxypropyl-ThPP + Enzyme N6-(lipoyl)lysine <=> [Dihydrolipoyllysine-residue succinyltransferase] S-succinyldihydrolipoyllysine + Thiamin diphosphate (R03316, EC 1.2.4.2). Catalysed by 2-oxoglutarate dehydrogenase E1 component: KBB96_06050.
* [Dihydrolipoyllysine-residue succinyltransferase] S-glutaryldihydrolipoyllysine => Enzyme N6-(dihydrolipoyl)lysine + Glutaryl-CoA. Glutaryl-CoA + Enzyme N6-(dihydrolipoyl)lysine <=> CoA + [Dihydrolipoyllysine-residue succinyltransferase] S-glutaryldihydrolipoyllysine (R02571, EC 2.3.1.61). Catalysed by 2-oxoglutarate dehydrogenase E2 component (dihydrolipoamide succinyltransferase): sucB (KBB96_06055), KBB96_11915.
* [Dihydrolipoyllysine-residue succinyltransferase] S-succinyldihydrolipoyllysine => Succinyl-CoA + Enzyme N6-(dihydrolipoyl)lysine. Succinyl-CoA + Enzyme N6-(dihydrolipoyl)lysine <=> CoA + [Dihydrolipoyllysine-residue succinyltransferase] S-succinyldihydrolipoyllysine (R02570, EC 2.3.1.61). Catalysed by 2-oxoglutarate dehydrogenase E2 component (dihydrolipoamide succinyltransferase): sucB, KBB96_11915.

Modules complete in this genome
* Glycine cleavage system (M00621)
* Pyruvate oxidation, pyruvate => acetyl-CoA (M00307)
* Lipoic acid biosynthesis, plants and bacteria, octanoyl-ACP => dihydrolipoyl-E2/H (M00881)
